L-methionine biosynthesis via salvage pathway in Puccinia striiformis

Class: Amino-acid biosynthesis. Proteins placed by automatic annotation (unreviewed entries).

Sub-pathway: S-methyl-5-thio-alpha-D-ribose 1-phosphate from S-methyl-5'-thioadenosine (phosphorylase route)
Step 1 of 1: S-methyl-5'-thioadenosine phosphorylase (EC 2.4.2.28). Genes: PSHT_11476 (A0A2S4V2U4)
  S-methyl-5'-thioadenosine + phosphate = 5-(methylsulfanyl)-alpha-D-ribose 1-phosphate + adenine [RHEA:11852]
